# Vesicle trafficking > post-Golgi trafficking > coat protein recruiting > ARF-GTPase guanyl-nucleotide exchange > ARF-GEF factor (BIG)

Organism: Fragaria vesca
Source: MapMan bin assignment (PLAZA 5.0)

Genes assigned to this bin (3):
- FvH4_2g17050
- FvH4_1g09670
- FvH4_7g12020

Identifier: 22.3.2.2.2
Parent bin: Vesicle trafficking > post-Golgi trafficking > coat protein recruiting > ARF-GTPase guanyl-nucleotide exchange
